Organism: Photobacterium proteolyticum. Proteins placed by automatic annotation (unreviewed entries).

Sub-pathway: D-alanine from L-alanine
Step 1 of 1: alanine racemase (EC 5.1.1.1). Genes: BIT28_16355 (A0A1Q9G7J7)
  L-alanine = D-alanine [RHEA:20249]

Pathway: D-alanine biosynthesis (amino-acid biosynthesis) in Photobacterium proteolyticum.
